Organism: Phyllostachys edulis

Inferred computationally, by protein orthology, from the curated rice pathway; names of forms and residue numbers follow that pathway's proteins.

Steps, following the curated links (steps without a link are placed after those that make their inputs):

1. phosphomethylpyrimidine kinase
Inputs: hydroxymethylpyrimidine phosphate + ATP
Outputs: 4-amino-5-hydroxymethyl-2-methylpyrimidine-pyrophosphate + ADP
Location: cytosol
Enzyme or catalyst: PH01004076G0010, phosphomethylpyrimidine kinase activity (EC 2.7.4.7)
Where:
  hydroxymethylpyrimidine phosphate = 4-amino-2-methyl-5-phosphooxymethylpyrimidine
  4-amino-5-hydroxymethyl-2-methylpyrimidine-pyrophosphate = 4-amino-2-methyl-5-diphosphooxymethylpyrimidine
Leads to: step 2

2. thiamine-phosphate diphosphorylase
Inputs: 4-methyl-5-(beta-hydroxyethyl)thiazole phosphate + 4-amino-5-hydroxymethyl-2-methylpyrimidine-pyrophosphate
Outputs: TMP + PPi
Location: cytosol
Enzyme or catalyst: PH01004076G0010, thiamine-phosphate diphosphorylase activity (EC 2.5.1.3)
Where:
  4-methyl-5-(beta-hydroxyethyl)thiazole phosphate = 4-methyl-5-(2-phosphonooxyethyl)thiazole
  TMP = thiamine(1+) monophosphate

3. 1-deoxy-D-xylulose-5-phosphate synthase
Inputs: D-glyceraldehyde-3-phosphate + PYR
Outputs: 1-deoxy-D-xylulose 5-phosphate + CO2
Location: cytosol
Enzyme or catalyst: 1-deoxy-D-xylulose-5-phosphate synthase, 1-deoxy-D-xylulose-5-phosphate synthase activity (EC 2.2.1.7)
Where:
  D-glyceraldehyde-3-phosphate = glyceraldehyde 3-phosphate
  PYR = pyruvate
  1-deoxy-D-xylulose-5-phosphate synthase = any of Homologues of transketolase (LOC_OS05G33840.1), PH01004769G0020
  Homologues of transketolase (LOC_OS05G33840.1) = any of PH01000766G0630, PH01001414G0220
Leads on, in another pathway, to: 2-C-methyl-D-erythritol-4-phosphate+NADP+->1-deoxy-D-xylulose 5-phosphate+NADPH

Participating genes (4): PH01000766G0630, PH01001414G0220, PH01004076G0010, PH01004769G0020

Pathway: Thiamine biosynthesis
Plant Reactome R-PED-1119629; GO: thiamine biosynthetic process (GO:0009228)

Parent pathway: Cofactor biosyntheses